RNA polymerase - Malassezia japonica
KEGG pathway mjp03020
Organism: Malassezia japonica (Eukaryotes > Fungi > Basidiomycetes > Malasseziomycetes)
Derived from the reference map by orthology, which does not show that the pathway is active here.
Only part of this genome's gene assignments is listed here.
Class: Genetic Information Processing > Transcription

## Genes
* RPO26 (85224371): DNA-directed RNA polymerases I, II, and III subunit RPABC2 [K03014]
* rpc2 (85225775): DNA-directed RNA polymerase III subunit RPC2 [K03021; EC 2.7.7.6]
* rpc25 (85227191): DNA-directed RNA polymerase III subunit RPC8 [K03022]
